Nicotinate and nicotinamide metabolism - Kaistella haifensis
KEGG pathway khi00760
Organism: Kaistella haifensis (Prokaryotes > Bacteria > Bacteroidota > Kaistella)
Projected from a reference pathway through KEGG orthologs, so not all of it need apply to this organism.
Class: Metabolism > Metabolism of cofactors and vitamins

## NAD biosynthesis, aspartate => quinolinate => NAD (module M00115, partly present)
1. L-Aspartate => Iminoaspartate. L-Aspartate + Oxygen <=> Iminoaspartate + Hydrogen peroxide (R00481, EC 1.4.3.16). Catalysed by L-aspartate oxidase: nadB (EG338_02535).
2. Iminoaspartate => Quinolinate. Quinolinate + 2 H2O + Orthophosphate <=> Iminoaspartate + Glycerone phosphate (R04292, EC 2.5.1.72). Catalysed by quinolinate synthase: nadA (EG338_06030).
3. Quinolinate => Nicotinate D-ribonucleotide. Reaction R03348. No gene is listed for this step.
4. Nicotinate D-ribonucleotide <=> Deamino-NAD+. ATP + Nicotinate D-ribonucleotide <=> Diphosphate + Deamino-NAD+ (R03005, EC 2.7.7.18). Catalysed by nicotinate-nucleotide adenylyltransferase: EG338_02005.
5. Deamino-NAD+ => NAD+. ATP + Deamino-NAD+ + Ammonia <=> AMP + Diphosphate + NAD+ (R00189, EC 6.3.1.5). Catalysed by NAD+ synthase: nadE (EG338_00085).

## Further reactions
  Succinate semialdehyde => Succinate. Succinate semialdehyde + NAD+ + H2O <=> Succinate + NADH + H+ (R00713, EC 1.2.1.16). Catalysed by succinate-semialdehyde dehydrogenase / glutarate-semialdehyde dehydrogenase: EG338_00245.
  Succinate semialdehyde => Succinate. Succinate semialdehyde + NADP+ + H2O <=> Succinate + NADPH + H+ (R00714, EC 1.2.1.16, 1.2.1.79). Catalysed by succinate-semialdehyde dehydrogenase / glutarate-semialdehyde dehydrogenase: EG338_00245.
  Nicotinate D-ribonucleotide <=> Nicotinate. Nicotinate D-ribonucleotide + Diphosphate + ADP + Orthophosphate <=> Nicotinate + 5-Phospho-alpha-D-ribose 1-diphosphate + ATP + H2O + H+ (R01724, EC 6.3.4.21). Catalysed by nicotinate phosphoribosyltransferase: pncB (EG338_01790).
  Nicotinate D-ribonucleotide => Nicotinate D-ribonucleoside. Nicotinate D-ribonucleotide + H2O <=> Nicotinate D-ribonucleoside + Orthophosphate (R03346, EC 3.1.3.5). Catalysed by 5'-nucleotidase: EG338_07230; 5'/3'-nucleotidase: surE (EG338_03525).
  Nicotinate D-ribonucleoside <=> Nicotinate. Nicotinate D-ribonucleoside + Orthophosphate <=> Nicotinate + alpha-D-Ribose 1-phosphate + H+ (R02295, EC 2.4.2.1). Catalysed by purine-nucleoside phosphorylase: EG338_01245; purine-nucleoside phosphorylase: deoD (EG338_05270).
  Nicotinamide => Nicotinate. Nicotinamide + H2O <=> Nicotinate + Ammonia (R01268, EC 3.5.1.19). Catalysed by nicotinamidase/pyrazinamidase: EG338_11235.
  Nicotinamide D-ribonucleotide <=> NAD+. ATP + Nicotinamide D-ribonucleotide <=> Diphosphate + NAD+ (R00137, EC 2.7.7.18). Catalysed by nicotinate-nucleotide adenylyltransferase: EG338_02005.
  NAD+ => NADP+. ATP + NAD+ <=> ADP + NADP+ (R00104, EC 2.7.1.23). Catalysed by NAD+ kinase: EG338_03055.
  Nicotinamide D-ribonucleotide => Nicotinamide-beta-riboside. Nicotinamide D-ribonucleotide + H2O <=> Nicotinamide-beta-riboside + Orthophosphate (R02323, EC 3.1.3.5). Catalysed by 5'-nucleotidase: EG338_07230; 5'/3'-nucleotidase: surE.
  Nicotinamide-beta-riboside <=> Nicotinamide. Nicotinamide-beta-riboside + Orthophosphate <=> Nicotinamide + alpha-D-Ribose 1-phosphate (R02294, EC 2.4.2.1). Catalysed by purine-nucleoside phosphorylase: EG338_01245; purine-nucleoside phosphorylase: deoD.
